Oribacterium_sp._NK2B42_[OrispNK2B42_FD]-draft (thh32/MiMiC2): BIFIDOSHUNT2
Organism: Oribacterium sp. NK2B42
24 reactions and 9 genes.

reaction | equation | compartment | EC | gene rule | PMID
rxn00225_c0: ATP:acetate phosphotransferase | ATP + Acetate <=> ADP + Acetylphosphate | cytosol | 2.7.2.15, 2.7.2.1 | scaffold00007_44187_45380 | -
rxn00459_c0: 2-phospho-D-glycerate hydro-lyase (phosphoenolpyruvate-forming) | 2-Phospho-D-glycerate <=> H2O + Phosphoenolpyruvate | cytosol | 4.2.1.11 | scaffold00007_118965_120221 | -
rxn00148_c0: ATP:pyruvate 2-O-phosphotransferase | H+ + ADP + Phosphoenolpyruvate => ATP + Pyruvate | cytosol | 2.7.1.40 | scaffold00005_58180_59544 | -
rxn00304_c0: GTP:pyruvate 2-O-phosphotransferase | H+ + Phosphoenolpyruvate + GDP => Pyruvate + GTP | cytosol | 2.7.1.40 | scaffold00005_58180_59544 | -
rxn00411_c0: CTP:pyruvate 2-O-phosphotransferase | H+ + Phosphoenolpyruvate + CDP => Pyruvate + CTP | cytosol | 2.7.1.40 | scaffold00005_58180_59544 | -
rxn00460_c0: UTP:pyruvate 2-O-phosphotransferase | H+ + Phosphoenolpyruvate + UDP => Pyruvate + UTP | cytosol | 2.7.1.40 | scaffold00005_58180_59544 | -
rxn00517_c0: ITP:pyruvate 2-O-phosphotransferase | H+ + Phosphoenolpyruvate + IDP => Pyruvate + ITP | cytosol | 2.7.1.40 | scaffold00005_58180_59544 | -
rxn00840_c0: dATP:pyruvate 2-O-phosphotransferase | H+ + Phosphoenolpyruvate + dADP => Pyruvate + dATP | cytosol | 2.7.1.40 | scaffold00005_58180_59544 | -
rxn01354_c0: dGTP:pyruvate 2-O-phosphotransferase | H+ + Phosphoenolpyruvate + dGDP => Pyruvate + dGTP | cytosol | 2.7.1.40 | scaffold00005_58180_59544 | -
rxn01667_c0: NTP:pyruvate O2-phosphotransferase | H+ + Phosphoenolpyruvate + NDP => Pyruvate + NTP | cytosol | 2.7.1.40 | scaffold00005_58180_59544 | -
rxn01106_c0: 2-Phospho-D-glycerate 2,3-phosphomutase | 2-Phospho-D-glycerate <=> 3-Phosphoglycerate | cytosol | 5.4.2.12 | scaffold00042_4792_6324 | -
rxn01100_c0: ATP:3-phospho-D-glycerate 1-phosphotransferase | ATP + 3-Phosphoglycerate <=> ADP + 1,3-Bisphospho-D-glycerate | cytosol | 2.7.2.3 | scaffold00001_302545_303747 | -
rxn00781_c0: D-Glyceraldehyde-3-phosphate:NAD+ oxidoreductase(phosphorylating) | Phosphate + NAD + Glyceraldehyde3-phosphate <=> H+ + NADH + 1,3-Bisphospho-D-glycerate | cytosol | 1.2.1.12 | scaffold00001_301289_302299 or scaffold00050_13573_12566 | -
rxn02936_c0: 3-Phospho-D-erythronate hydro-lyase | 3-Phospho-D-erythronate <=> H2O + Phosphoenol-4-deoxy-3-tetrulosonate | cytosol | 4.2.1.11 | scaffold00007_118965_120221 | -
rxn00785_c0: D-Fructose 6-phosphate:D-glyceraldehyde-3-phosphate glycolaldehyde transferase | D-fructose-6-phosphate + Glyceraldehyde3-phosphate <=> D-Xylulose5-phosphate + D-Erythrose4-phosphate | cytosol | 2.2.1.1 | scaffold00011_55321_56232 | -
rxn01200_c0: Sedoheptulose-7-phosphate:D-glyceraldehyde-3-phosphate glycolaldehyde transferase | Glyceraldehyde3-phosphate + Sedoheptulose7-phosphate <=> ribose-5-phosphate + D-Xylulose5-phosphate | cytosol | 2.2.1.1 | scaffold00011_55321_56232 | -
rxn04443_c0: sedoheptulose-7-phosphate:D-glyceraldehyde-3-phosphate glycolaldehydetransferase | ribose-5-phosphate + Aminofructose 6-phosphate <=> Sedoheptulose7-phosphate + Iminoerythrose 4-phosphate | cytosol | 2.2.1.1 | scaffold00011_55321_56232 | -
rxn01333_c0: sedoheptulose-7-phosphate:D-glyceraldehyde-3-phosphate glyceronetransferase | Glyceraldehyde3-phosphate + Sedoheptulose7-phosphate <=> D-fructose-6-phosphate + D-Erythrose4-phosphate | cytosol | 2.2.1.2 | scaffold00012_57240_57878 | -
rxn15271_c0: beta-D-Fructose 6-phosphate:D-glyceraldehyde-3-phosphate glycolaldehyde transferase | Glyceraldehyde3-phosphate + 6-O-phosphonato-beta-D-fructofuranose <=> D-Xylulose5-phosphate + D-Erythrose4-phosphate | cytosol | 2.2.1.1 | scaffold00011_55321_56232 | -
rxn04676_c0: D-xylulose-5-phosphate:thiamin diphosphate glycolaldehydetransferase | D-Xylulose5-phosphate + TPP <=> Glyceraldehyde3-phosphate + 2-(1,2-Dihydroxyethyl)-TPP | cytosol | 2.2.1.1 | scaffold00011_55321_56232 | -
rxn15228_c0: Sedoheptulose-7-phosphate:D-glyceraldehyde-3-phosphate glycolaldehyde transferase | Glyceraldehyde3-phosphate + Sedoheptulose7-phosphate <=> D-Xylulose5-phosphate + alpha-D-Ribose 5-phosphate | cytosol | 2.2.1.1 | scaffold00011_55321_56232 | -
rxn15630_c0: sedoheptulose-7-phosphate:D-glyceraldehyde-3-phosphate glycolaldehydetransferase | Aminofructose 6-phosphate + alpha-D-Ribose 5-phosphate <=> Sedoheptulose7-phosphate + Iminoerythrose 4-phosphate | cytosol | 2.2.1.1 | scaffold00011_55321_56232 | -
rxn04678_c0: D-Sedoheptulose-7-phosphate:thiamin diphosphate glycolaldehydetransferase | Sedoheptulose7-phosphate + TPP <=> ribose-5-phosphate + 2-(1,2-Dihydroxyethyl)-TPP | cytosol | 2.2.1.1 | scaffold00011_55321_56232 | -
rxn15640_c0: D-Sedoheptulose-7-phosphate:thiamin diphosphate glycolaldehydetransferase | Sedoheptulose7-phosphate + TPP <=> 2-(1,2-Dihydroxyethyl)-TPP + alpha-D-Ribose 5-phosphate | cytosol | 2.2.1.1 | scaffold00011_55321_56232 | -

Genes: scaffold00005_58180_59544, scaffold00007_44187_45380, scaffold00007_118965_120221, scaffold00001_301289_302299, scaffold00050_13573_12566, scaffold00011_55321_56232, scaffold00001_302545_303747, scaffold00042_4792_6324, scaffold00012_57240_57878